Methylglyoxal degradation in Prosthecomicrobium pneumaticum

Class: Secondary metabolite metabolism. Proteins placed by automatic annotation (unreviewed entries).

Sub-pathway: (R)-lactate from methylglyoxal
Step 2 of 2: hydroxyacylglutathione hydrolase (EC 3.1.2.6). Genes: gloB (GGQ63_004042, A0A7W9FQE2)
  an S-(2-hydroxyacyl)glutathione + H2O = a 2-hydroxy carboxylate + glutathione + H(+) [RHEA:21864]
